Cell wall organisation > cutin and suberin > cuticular lipid formation > monoacylglyceryl ester monomer biosynthesis
Allium sativum, MapMan bin assignment (PLAZA 5.0)

Identifier: 21.9.1.5
Parent bin: Cell wall organisation > cutin and suberin > cuticular lipid formation
Child terms with annotated genes: Cell wall organisation > cutin and suberin > cuticular lipid formation > monoacylglyceryl ester monomer biosynthesis > cutin sn-glycerol-3-phosphate acyltransferase (4); Cell wall organisation > cutin and suberin > cuticular lipid formation > monoacylglyceryl ester monomer biosynthesis > suberin sn-glycerol-3-phosphate acyltransferase (1)

Cell wall organisation > cutin and suberin > cuticular lipid formation > monoacylglyceryl ester monomer biosynthesis > cutin sn-glycerol-3-phosphate acyltransferase (4):
- Asa2G02079
- Asa6G01223
- Asa6G03851
- Asa7G00022

Cell wall organisation > cutin and suberin > cuticular lipid formation > monoacylglyceryl ester monomer biosynthesis > suberin sn-glycerol-3-phosphate acyltransferase (1):
- Asa2G03809
